# Lipid metabolism > glycerolipid biosynthesis > phosphatidylglycerol > phosphatidylglycerophosphate phosphatase (PTPMT)

Organism: Helianthus annuus
Source: MapMan bin assignment (PLAZA 5.0)

Genes assigned to this bin (5):
- HanXRQChr03g0060611
- HanXRQChr03g0093181
- HanXRQChr04g0111121
- HanXRQChr06g0164491
- HanXRQChr12g0376991

Identifier: 5.2.7.4
Parent bin: Lipid metabolism > glycerolipid biosynthesis > phosphatidylglycerol
